Pathway: Penicillin and cephalosporin biosynthesis - Actinacidiphila bryophytorum
KEGG pathway abry00311
Organism: Actinacidiphila bryophytorum (Prokaryotes > Bacteria > Actinomycetota > Actinacidiphila)
Derived from the reference map by orthology, which does not show that the pathway is active here.
Class: Metabolism > Biosynthesis of other secondary metabolites

Penicillins (Penams) and cephalosporins (cephems) are beta-lactam antibiotics containing 6-aminopenicillanate (6-APA) and 7-aminocephalosporanate (7-ACA) nuclei, respectively. 6-APA and 7-ACA are key intermediates for a variety of semisynthetic penicillin and cephalosporin derivatives. Penicillins are produced only by fungi, while cephalosporins (including cephamycins) are produced by fungi and bacteria. Both antibiotics are synthesized from L-2-aminoadipate, L-cysteine and L-valine through a common pathway. It starts with the condensation of these three amino acids by the non-ribosomal peptide synthetase to form the tripeptide delta-(L-2-aminoadipyl)-L-cysteinyl-D-valine (ACV). The linear ACV tripeptide is then converted to bicyclic isopenicillin N by isopenicillin N synthase, in which the beta-lactam ring is formed. Isopenicillin N is the branch point of penicillin and cephalosporin pathways.

## Reactions
- Cephalosporin C => Deacetylcephalosporin C. Cephalosporin C + H2O <=> Deacetylcephalosporin C + Acetate (R03062, EC 3.1.1.41). Catalysed by cephalosporin-C deacetylase: NYE86_02930, NYE86_13205, NYE86_18510, NYE86_21905.
- Cephalosporin C => (7R)-7-(5-Carboxy-5-oxopentanoyl)aminocephalosporinate. Cephalosporin C + H2O + Oxygen <=> (7R)-7-(5-Carboxy-5-oxopentanoyl)aminocephalosporinate + Ammonia + Hydrogen peroxide (R07400, EC 1.4.3.3). Catalysed by D-amino-acid oxidase: NYE86_35335.
- Penicillin => 6-Aminopenicillanate. Penicillin + H2O <=> Carboxylate + 6-Aminopenicillanate (R02170, EC 3.5.1.11). Catalysed by penicillin G amidase: NYE86_04380.
